Organism: Qipengyuania pelagi. Proteins placed by automatic annotation (unreviewed entries).

Sub-pathway: phosphatidylethanolamine from CDP-diacylglycerol
Step 2 of 2: phosphatidylserine decarboxylase (EC 4.1.1.65). Genes: psd (GRI47_03415, A0A844Y3I8), psd (GRI47_06740, A0A844Y7A2)
  a 1,2-diacyl-sn-glycero-3-phospho-L-serine + H(+) = a 1,2-diacyl-sn-glycero-3-phosphoethanolamine + CO2 [RHEA:20828]

Pathway: phosphatidylethanolamine biosynthesis (phospholipid metabolism) in Qipengyuania pelagi.
